A KEGG organism pathway
Organism: Jeotgalibaca porci (Prokaryotes > Bacteria > Bacilli > Jeotgalibaca)
Derived from the reference map by orthology, which does not show that the pathway is active here.

[Reactions]
  1-Acyl-sn-glycerol 3-phosphate => Phosphatidate. Phosphatidate + CoA <=> 1-Acyl-sn-glycerol 3-phosphate + Acyl-CoA (R02241, EC 2.3.1.51). Catalysed by 1-acyl-sn-glycerol-3-phosphate acyltransferase: G7058_00535.
  Glycerol => sn-Glycerol 3-phosphate. ATP + Glycerol <=> ADP + sn-Glycerol 3-phosphate (R00847, EC 2.7.1.30). Catalysed by glycerol kinase: glpK (G7058_10490).
  Acyl phosphate + sn-Glycerol 3-phosphate => 1-Acyl-sn-glycerol 3-phosphate. Acyl phosphate + sn-Glycerol 3-phosphate <=> 1-Acyl-sn-glycerol 3-phosphate + Orthophosphate (R12241, EC 2.3.1.275). Catalysed by acyl phosphate:glycerol-3-phosphate acyltransferase: plsY (G7058_01030).
  1,2-Diacyl-sn-glycerol => Phosphatidate. ATP + 1,2-Diacyl-sn-glycerol <=> ADP + Phosphatidate (R02240, EC 2.7.1.107). Catalysed by diacylglycerol kinase (ATP): G7058_04495, G7058_04620, G7058_08075.
  Diglucosyldiacylglycerol => Glycerophosphoglycoglycerolipid. Phosphatidylglycerol + Diglucosyldiacylglycerol <=> 1,2-Diacyl-sn-glycerol + Glycerophosphoglycoglycerolipid (R05081, EC 2.7.8.20). Catalysed by lipoteichoic acid synthase: G7058_04745.
  Digalactosyl-diacylglycerol => 1,2-Diacyl-3-beta-D-galactosyl-sn-glycerol. Digalactosyl-diacylglycerol + H2O <=> 1,2-Diacyl-3-beta-D-galactosyl-sn-glycerol + D-Galactose (R04470, EC 3.2.1.22). Catalysed by alpha-galactosidase: G7058_04285, G7058_09460.
  1,2-Diacyl-sn-glycerol => 1,2-Diacyl-3-alpha-D-glucosyl-sn-glycerol. UDP-glucose + 1,2-Diacyl-sn-glycerol <=> UDP + 1,2-Diacyl-3-alpha-D-glucosyl-sn-glycerol (R10850, EC 2.4.1.337). Catalysed by 1,2-diacylglycerol 3-alpha-glucosyltransferase: G7058_02870.
  1,2-Diacyl-3-alpha-D-glucosyl-sn-glycerol => alpha-Kojibiosyldiacylglycerol. UDP-glucose + 1,2-Diacyl-3-alpha-D-glucosyl-sn-glycerol <=> UDP + alpha-Kojibiosyldiacylglycerol (R05164, EC 2.4.1.208). Catalysed by 1,2-diacylglycerol-3-alpha-glucose alpha-1,2-glucosyltransferase: G7058_02790.
  alpha-Kojibiosyldiacylglycerol => Glycerophosphoglycoglycerolipid. Phosphatidylglycerol + alpha-Kojibiosyldiacylglycerol <=> 1,2-Diacyl-sn-glycerol + Glycerophosphoglycoglycerolipid (R10849, EC 2.7.8.20). Catalysed by lipoteichoic acid synthase: G7058_04745.
  Glycerol <=> Glycerone. Glycerol + NAD+ <=> Glycerone + NADH + H+ (R01034, EC 1.1.1.6). Catalysed by glycerol dehydrogenase: G7058_07555.
  D-Glyceraldehyde <=> D-Glycerate. D-Glyceraldehyde + NAD+ + H2O <=> D-Glycerate + NADH + H+ (R01752, EC 1.2.1.3). Catalysed by aldehyde dehydrogenase (NAD+): G7058_05455.
  Acyl-[acyl-carrier protein] => Acyl phosphate. Acyl-[acyl-carrier protein] + Orthophosphate <=> Acyl phosphate + Acyl-carrier protein (R12240, EC 2.3.1.274). Catalysed by phosphate acyltransferase: plsX (G7058_02095).

This pathway is Glycerolipid metabolism - Jeotgalibaca porci.
KEGG pathway jpo00561
Class: Metabolism > Lipid metabolism
